# Biosynthesis of various plant secondary metabolites - Pectobacterium punjabense
KEGG pathway ppuj00999
Organism: Pectobacterium punjabense (Prokaryotes > Bacteria > Enterobacteria > Pectobacterium)
Genes are placed on KEGG's reference pathway by orthology. The organism may not use every step.
Class: Metabolism > Biosynthesis of other secondary metabolites

[Reactions]
- L-Methionine => S-Adenosyl-L-methionine. Orthophosphate + Diphosphate + S-Adenosyl-L-methionine <=> ATP + L-Methionine + H2O (R00177, EC 2.5.1.6). Catalysed by S-adenosylmethionine synthetase: metK (E2566_18750).
- cis-beta-D-Glucosyl-2-hydroxycinnamate => cis-2-Hydroxycinnamate. cis-beta-D-Glucosyl-2-hydroxycinnamate + H2O <=> cis-2-Hydroxycinnamate + D-Glucose (R04998, EC 3.2.1.21). Catalysed by beta-glucosidase: bglX (E2566_08545), E2566_20085.
- 3-Dehydroshikimate => 3,5-Dehydroshikimate. 3-Dehydroshikimate + NADP+ <=> 3,5-Dehydroshikimate + NADPH + H+ (R12885, EC 1.1.1.25). Catalysed by shikimate dehydrogenase: aroE (E2566_19220).
